# Glyoxylate and dicarboxylate metabolism - Quercus lobata (valley oak)
KEGG pathway qlo00630
Organism: Quercus lobata (valley oak) (Eukaryotes > Plants > Eudicots > Beech family)
The steps and any description are KEGG's general ones. This genome's genes are matched to them by orthology.
Class: Metabolism > Carbohydrate metabolism

Glyoxylate cycle (module M00012, complete in this genome):
1) Acetyl-CoA + Oxaloacetate <=> Citrate. Citrate + CoA <=> Acetyl-CoA + H2O + Oxaloacetate (R00351, EC 2.3.3.1). Catalysed by citrate synthase: 115955924, 115987417, 115988021.
2) Citrate <=> cis-Aconitate. Citrate <=> cis-Aconitate + H2O (R01325, EC 4.2.1.3). Catalysed by aconitate hydratase: 115954552, ACO2 (115957267), 115994392.
3) cis-Aconitate <=> Isocitrate. Isocitrate <=> cis-Aconitate + H2O (R01900, EC 4.2.1.3). Catalysed by aconitate hydratase: 115954552, ACO2, 115994392.
4) Isocitrate => Glyoxylate. Isocitrate <=> Succinate + Glyoxylate (R00479, EC 4.1.3.1). Catalysed by isocitrate/methylisocitrate lyase: 115957859, 115958397.
5) Acetyl-CoA + Glyoxylate <=> (S)-Malate. (S)-Malate + CoA <=> Acetyl-CoA + H2O + Glyoxylate (R00472, EC 2.3.3.9). Catalysed by malate synthase: MLS (115962807), 115963840.
6) (S)-Malate <=> Oxaloacetate. (S)-Malate + NAD+ <=> Oxaloacetate + NADH + H+ (R00342, EC 1.1.1.37). Catalysed by malate dehydrogenase: 115971289, 115971290, 115986563, 115986564, 115986565, 115986569, 115992354, C-NAD-MDH1 (115994633); malate dehydrogenase: 115956030, MDH (115963820), 115968387, 115995496.

Photorespiration (module M00532, partly present):
1) D-Ribulose 1,5-bisphosphate => 2-Phosphoglycolate + 3-Phospho-D-glycerate. D-Ribulose 1,5-bisphosphate + Oxygen <=> 3-Phospho-D-glycerate + 2-Phosphoglycolate (R03140, EC 4.1.1.39). Catalysed by ribulose-bisphosphate carboxylase small chain: 115962089, 115975822.
2) 2-Phosphoglycolate => Glycolate. 2-Phosphoglycolate + H2O <=> Glycolate + Orthophosphate (R01334, EC 3.1.3.18). Catalysed by phosphoglycolate phosphatase: PGLP2 (115988668), 115991917.
3) Glycolate + Oxygen <=> Glyoxylate + Hydrogen peroxide (R00475, EC 1.1.3.15). Catalysed by (S)-2-hydroxy-acid oxidase: 115959305, 115986465, 115988888, 115988890, 115991847, 115991974, 115991975, 115992838, 115992839.
4) Hydrogen peroxide => Oxygen. 2 Hydrogen peroxide <=> Oxygen + 2 H2O (R00009, EC 1.11.1.6). Catalysed by catalase: 115974638, 115974639.
5) From the product of step 3: Glyoxylate + L-Glutamate => 2-Oxoglutarate + Glycine. Glycine + 2-Oxoglutarate <=> Glyoxylate + L-Glutamate (R00372, EC 2.6.1.4, 2.6.1.44). Catalysed by alanine-glyoxylate transaminase / (R)-3-amino-2-methylpropionate-pyruvate transaminase: 115950148, 115952225, 115984842, 115984880, 115994271; alanine-glyoxylate transaminase / serine-glyoxylate transaminase / serine-pyruvate transaminase: AGT (115981618); glutamate--glyoxylate aminotransferase: AOAT2 (115982489).
  Alternative to step 5: Glyoxylate => Glycine. L-Alanine + Glyoxylate <=> Pyruvate + Glycine (R00369, EC 2.6.1.44). Catalysed by alanine-glyoxylate transaminase / (R)-3-amino-2-methylpropionate-pyruvate transaminase: 115950148, 115952225, 115984842, 115984880, 115994271; alanine-glyoxylate transaminase / serine-glyoxylate transaminase / serine-pyruvate transaminase: AGT; glutamate--glyoxylate aminotransferase: AOAT2.
6) Glycine => L-Serine. 5,10-Methylenetetrahydrofolate + Glycine + H2O <=> Tetrahydrofolate + L-Serine (R00945, EC 2.1.2.1). Catalysed by glycine hydroxymethyltransferase: 115965245, SHM7 (115971218), 115971481, SHM3 (115971812), 115977495, 115994277, 115994463.
7) L-Serine + Glyoxylate <=> Hydroxypyruvate + Glycine (R00588, EC 2.6.1.45). Catalysed by alanine-glyoxylate transaminase / serine-glyoxylate transaminase / serine-pyruvate transaminase: AGT.
8) Hydroxypyruvate => D-Glycerate. D-Glycerate + NAD+ <=> Hydroxypyruvate + NADH + H+ (R01388, EC 1.1.1.29, 1.1.1.81). Catalysed by glycerate dehydrogenase: HPR (115968603); glyoxylate/hydroxypyruvate reductase: 115954769, 115958256, 115958439, 115969912, 115972570, 115973276, 115990233, 115992096, 115992373. Alternatively: D-Glycerate + NADP+ <=> Hydroxypyruvate + NADPH + H+ (R01392, EC 1.1.1.79, 1.1.1.81). Catalysed by glyoxylate/hydroxypyruvate reductase: 115954769, 115958256, 115958439, 115969912, 115972570, 115973276, 115990233, 115992096, 115992373; glyoxylate/succinic semialdehyde reductase: 115988315, 115988359, GLYR1 (115991908).
9) D-Glycerate => 3-Phospho-D-glycerate. ATP + D-Glycerate <=> ADP + 3-Phospho-D-glycerate (R01514, EC 2.7.1.31). Catalysed by D-glycerate 3-kinase: 115992220.
10) From the product of step 7: Glycine => Ammonia. Glycine + Tetrahydrofolate + NAD+ <=> 5,10-Methylenetetrahydrofolate + Ammonia + CO2 + NADH + H+ (R01221, EC 1.4.1.27). Catalysed by glycine cleavage system P protein (glycine dehydrogenase): GLDP2 (115970851), 115976122; dihydrolipoyl dehydrogenase: MTLPD1 (115994747), 115994938; glycine cleavage system T protein (aminomethyltransferase): 115977525, 115992035; glycine cleavage system H protein: 115967241, 115967243, 115968182, 115968550, 115971758, 115971804, 115983677.

Further reactions:
  Acetyl-CoA => Acetoacetyl-CoA. 2 Acetyl-CoA <=> CoA + Acetoacetyl-CoA (R00238, EC 2.3.1.9). Catalysed by acetyl-CoA C-acetyltransferase: 115987262, AACT1 (115992125).
  Formate <=> CO2. Formate + NAD+ <=> H+ + CO2 + NADH (R00519, EC 1.17.1.9). Catalysed by formate dehydrogenase: FDH (115976672).
  Oxalate => Oxalyl-CoA. ATP + Oxalate + CoA <=> AMP + Diphosphate + Oxalyl-CoA (R01558, EC 6.2.1.8). Catalysed by oxalate---CoA ligase: AAE3 (115962208), 115971557.
  Glycolate <=> Glyoxylate. Glycolate + NADP+ <=> Glyoxylate + NADPH + H+ (R00465, EC 1.1.1.79). Catalysed by glyoxylate/hydroxypyruvate reductase: 115954769, 115958256, 115958439, 115969912, 115972570, 115973276, 115990233, 115992096, 115992373; glyoxylate/succinic semialdehyde reductase: 115988315, 115988359, GLYR1.
  Glycolate <=> Glyoxylate. Glycolate + NAD+ <=> Glyoxylate + NADH + H+ (R00717, EC 1.1.1.29). Catalysed by glycerate dehydrogenase: HPR.
  L-Glutamate => L-Glutamine. ATP + L-Glutamate + Ammonia <=> ADP + Orthophosphate + L-Glutamine (R00253, EC 6.3.1.2). Catalysed by glutamine synthetase: GLN1.3 (115962785), 115975984, GS2 (115994410).
  L-Glutamine + 2-Oxoglutarate => L-Glutamate. 2 L-Glutamate + 2 Oxidized ferredoxin <=> L-Glutamine + 2-Oxoglutarate + 2 Reduced ferredoxin + 2 H+ (R00021, EC 1.4.7.1). Catalysed by glutamate synthase (ferredoxin): 115952760.
  Acetate => Acetyl-CoA. ATP + Acetate + CoA <=> AMP + Diphosphate + Acetyl-CoA (R00235, EC 6.2.1.1). Catalysed by acetyl-CoA synthetase: ACS (115976307); acetate/butyrate---CoA ligase: AAE7 (115971601).
  N-Formylderivatives => Formate. 10-Formyltetrahydrofolate + H2O <=> Formate + Tetrahydrofolate (R00944, EC 3.5.1.10). Catalysed by formyltetrahydrofolate deformylase: 115972643.

Compounds on the reference map, across all species:
Oxygen; CO2; Ammonia; Pyruvate; Acetyl-CoA; L-Glutamate; 2-Oxoglutarate; Hydrogen peroxide; Acetate; Oxaloacetate; Glycine; Succinate; Glyoxylate; L-Aspartate; Formate; L-Glutamine; L-Serine; Succinyl-CoA; Propanoyl-CoA; Glycerone phosphate; Butanoyl-CoA; (S)-Malate; Citrate; Glycolate; Hydroxypyruvate; 3-Phospho-D-glycerate; Oxalate; D-Glycerate; Glycolaldehyde; Isocitrate; Oxalyl-CoA; Acetoacetyl-CoA; cis-Aconitate; meso-Tartaric acid; 2-Phospho-D-glycerate; (S)-Methylmalonyl-CoA; Formyl-CoA; Crotonoyl-CoA; Pentanoyl-CoA; (R,R)-Tartaric acid; Dihydroxyfumarate; 2-Phosphoglycolate; 4-Hydroxy-2-oxoglutarate; 2-Hydroxy-3-oxopropanoate; D-Ribulose 1,5-bisphosphate; (R)-Methylmalonyl-CoA; Ethylene glycol; Mesaconate; 3-Ethylmalate; 3-Oxalomalate; 3-Propylmalate; Formyl phosphate; 2-Hydroxy-3-oxoadipate; 2-Hydroxy-3-oxosuccinate; trans-2,3-Epoxysuccinate; (R)-3-Hydroxybutanoyl-CoA; L-threo-3-Methylaspartate; L-Malyl-CoA; Iminoaspartate; L-erythro-3-Methylmalyl-CoA; 2-Methylfumaryl-CoA; N-Formylderivatives; (2S)-Ethylmalonyl-CoA; (2S)-Methylsuccinyl-CoA; D-erythro-3-Hydroxyaspartate; (2R)-Ethylmalonyl-CoA; D-Ribulose 1-phosphate

Modules complete in this genome:
  Glyoxylate cycle (M00012)
  Glycine cleavage system (M00621)

Related pathways:
  Glycolysis / Gluconeogenesis; Citrate cycle (TCA cycle); Pentose phosphate pathway; Ascorbate and aldarate metabolism; Fatty acid degradation; Purine metabolism; Alanine, aspartate and glutamate metabolism; Glycine, serine and threonine metabolism; Cysteine and methionine metabolism; Pyruvate metabolism; Carbon fixation by Calvin cycle; Vitamin B6 metabolism; Nitrogen metabolism
